MapMan bin: Plant reproduction > flowering > autonomous floral-promotion pathway > flowering time factor (FVE)
Species: Solanum lycopersicum
Database: MapMan bin assignment (MapMan store resource 539)
Identifier: 28.1.2.4
Parent bin: Plant reproduction > flowering > autonomous floral-promotion pathway

Genes assigned to this bin (1):
- LOC101267299 (WD-40 repeat-containing protein MSI4)
